A KEGG organism pathway
Organism: Vibrio crassostreae (Prokaryotes > Bacteria > other Gammaproteobacteria > Vibrio)
Genes are placed on KEGG's reference pathway by orthology. The organism may not use every step.

Interactions and regulation (reference wiring, genes placed by orthology)
- Orthophosphate is linked to phoR (relation type not given).
- phoR activates phoB by phosphorylation.
- Nitrate/Nitrite is linked to narQ (relation type not given).
- narQ activates IS519_20610 [narP] and IS519_00390 [narL] by phosphorylation.
- IS519_00390 [narL] represses expression of frdA, IS519_09165 [frdB], frdC and frdD.
- Potassium cation is linked to envZ (relation type not given).
- envZ activates ompR by phosphorylation.
- D-Glucose 6-phosphate is linked to IS519_25195 [uhpC] (relation type not given).
- IS519_25195 [uhpC] activates uhpB.
- uhpB activates uhpA by phosphorylation.
- uhpA induces expression of uhpT.
- IS519_16875 [rstB] activates IS519_16870 [rstA]/IS519_23660 [rstA] by phosphorylation.
- cpxA activates IS519_11585 [cpxR] by phosphorylation.
- IS519_11585 [cpxR] induces expression of IS519_08185 [degP].
- csrA induces expression of barA.
- barA activates uvrY by phosphorylation.
- Trimethylamine N-oxide is linked to torS (relation type not given).
- torS activates torR by phosphorylation.
- torR induces expression of torC, torA and torD.
- Ubiquinone/Menaquinone/2-Demethylmenaquinone inhibits arcB.
- arcB activates arcA by phosphorylation.
- IS519_18170 [tctD] induces expression of IS519_18195 [tctA]/IS519_01150 [tctA], IS519_01155 [tctB] and IS519_01160 [tctC]/IS519_18190 [tctC].
- glnD activates glnB.
- glnB activates glnL.
- glnL activates glnG by phosphorylation.
- glnG induces expression of glnA.
- Nitrogen is linked to glnL (relation type not given).
- Succinate/(S)-Malate/L-Aspartate is linked to IS519_17255 [dctB]/IS519_05830 [dctB]/IS519_24225 [dctB] (relation type not given).
- IS519_17255 [dctB]/IS519_05830 [dctB]/IS519_24225 [dctB] activates IS519_16910 [dctD]/IS519_24220 [dctD]/IS519_05835 [dctD] by phosphorylation.
- The complex of IS519_06060 [cheA] + IS519_23205 [aer] group (IS519_23205 [aer], IS519_15350 [mcp], IS519_15990 [mcp], IS519_18585 [mcp], IS519_18660 [mcp], IS519_19130 [mcp], IS519_19710 [mcp], IS519_20885 [mcp], IS519_24320 [mcp], IS519_24345 [mcp], IS519_00405 [mcp], IS519_01455 [mcp], IS519_02060 [mcp], IS519_02735 [mcp], IS519_03490 [mcp], IS519_03945 [mcp], IS519_04545 [mcp], IS519_05030 [mcp], IS519_08240 [mcp], IS519_09145 [mcp], IS519_12685 [mcp], IS519_00820 [mcp], IS519_23850 [mcp], IS519_02000 [mcp]) + IS519_06040 [cheW]/IS519_06045 [cheW] activates cheY/IS519_00925 [cheY], IS519_06055 [cheB] and IS519_15870 [cheV]/IS519_19115 [cheV]/IS519_06280 [cheV] by phosphorylation.
- IS519_06055 [cheB] inhibits IS519_23205 [aer] group by demethylation.
- IS519_06275 [cheR] activates IS519_23205 [aer] group by methylation.
- CAI-1 is linked to IS519_03440 [cqsS] (relation type not given).
- IS519_03440 [cqsS] activates IS519_15595 [luxU] by phosphorylation.
- IS519_15595 [luxU] activates IS519_15590 [luxO] by phosphorylation.
- AI-2 is linked to IS519_23440 [luxP]/IS519_22220 [luxP] (relation type not given).
- The complex of IS519_23435 [luxQ] + IS519_23440 [luxP]/IS519_22220 [luxP] activates IS519_15595 [luxU] by phosphorylation.
- N-(3-(S)-Hydroxybutyryl)homoserine lactone is linked to IS519_18880 [luxN] (relation type not given).
- IS519_18880 [luxN] activates IS519_15595 [luxU] by phosphorylation.
- Tetrathionate is linked to IS519_18435 [ttrS] (relation type not given).
- IS519_18435 [ttrS] activates IS519_18440 [ttrR] by phosphorylation.
- IS519_18440 [ttrR] induces expression of ttrA, IS519_18430 [ttrB] and nrfD.
- IS519_06180 [flrA] induces expression of IS519_06175 [flrB].
- IS519_06175 [flrB] activates IS519_06170 [flrC] by phosphorylation.
- IS519_12325 [rpoN] induces expression of IS519_06175 [flrB].
- flgM inhibits IS519_06075 [fliA]/IS519_17000 [fliA].

Genes
- phoR (IS519_07535): phosphate regulon sensor histidine kinase PhoR [K07636; EC 2.7.13.3]
- phoB (IS519_07540): phosphate regulon transcriptional regulator PhoB [K07657]
- IS519_18590: phosphate ABC transporter substrate-binding protein [K02040]
- IS519_19415: phosphate ABC transporter substrate-binding protein [K02040]
- pstS (IS519_23250): phosphate ABC transporter substrate-binding protein PstS [K02040]
- IS519_07530: phosphate ABC transporter substrate-binding protein [K02040]
- IS519_24975: DMT family transporter [K07790]
- envZ (IS519_09675): two-component system sensor histidine kinase EnvZ [K07638; EC 2.7.13.3]
- ompR (IS519_09680): two-component system response regulator OmpR [K07659]
- cpxA (IS519_11580): envelope stress sensor histidine kinase CpxA [K07640; EC 2.7.13.3]
- IS519_11585: response regulator [K07662]
- IS519_16875: HAMP domain-containing protein [K07639; EC 2.7.13.3]
- IS519_16870: response regulator [K07661]
- IS519_23660: response regulator transcription factor [K07661]
- IS519_08185: Do family serine endopeptidase [K04771; EC 3.4.21.107]
- IS519_20135: efflux RND transporter periplasmic adaptor subunit [K07798]
- IS519_20140: efflux RND transporter permease subunit [K07787]
- IS519_14770: flagellin [K02406]
- IS519_14775: flagellin [K02406]
- IS519_17030: flagellin [K02406]
- IS519_06205: flagellin [K02406]
- IS519_06210: flagellin [K02406]
- IS519_06215: flagellin [K02406]
- IS519_06075: RNA polymerase sigma factor FliA [K02405]
- IS519_17000: sigma-70 family RNA polymerase sigma factor [K02405]
- motA (IS519_16995): flagellar motor stator protein MotA [K02556]
- pomA (IS519_14220): flagellar motor protein PomA [K02556]
- torS (IS519_22915): TMAO reductase system sensor histidine kinase/response regulator TorS [K07647; EC 2.7.13.3]
- torR (IS519_16135): two-component system response regulator TorR [K07772]
- torC (IS519_04665): pentaheme c-type cytochrome TorC [K03532]
- torA (IS519_04660): trimethylamine-N-oxide reductase TorA [K07811; EC 1.7.2.3]
- torD (IS519_16130): molecular chaperone TorD [K03533]
- arcB (IS519_07940): aerobic respiration two-component sensor histidine kinase ArcB [K07648; EC 2.7.13.3]
- arcA (IS519_07930): two-component system response regulator ArcA [K07773]
- IS519_18170: response regulator transcription factor [K07774]
- IS519_18195: tripartite tricarboxylate transporter permease [K07793]
- IS519_01150: tripartite tricarboxylate transporter permease [K07793]
- IS519_01155: tripartite tricarboxylate transporter TctB family protein [K07794]
- IS519_01160: tripartite tricarboxylate transporter substrate binding protein [K07795]
- IS519_18190: tricarboxylate transporter [K07795]
- IS519_23355: COX15/CtaA family protein [K02259; EC 1.17.99.9]
- dnaA (IS519_10480): chromosomal replication initiator protein DnaA [K02313]
- IS519_24685: anaerobic C4-dicarboxylate transporter [K07792]
- IS519_00500: NAD-dependent malic enzyme [K00027; EC 1.1.1.38]
- IS519_00390: response regulator transcription factor [K07684]
- narQ (IS519_20605): nitrate/nitrite two-component system sensor histidine kinase NarQ [K07674; EC 2.7.13.3]
- IS519_20610: response regulator [K07685]
- frdA (IS519_09160): fumarate reductase (quinol) flavoprotein subunit [K00244; EC 1.3.5.1]
- IS519_09165: succinate dehydrogenase/fumarate reductase iron-sulfur subunit [K00245; EC 1.3.5.1]
- frdC (IS519_09170): fumarate reductase subunit FrdC [K00246]
- frdD (IS519_09175): fumarate reductase subunit FrdD [K00247]
- IS519_25195: MFS transporter [K07783]
- uhpB (IS519_25200): signal transduction histidine-protein kinase/phosphatase UhpB [K07675; EC 2.7.13.3]
- uhpA (IS519_25205): transcriptional regulator UhpA [K07686]
- uhpT (IS519_25210): hexose-6-phosphate:phosphate antiporter [K07784]
- barA (IS519_12990): two-component sensor histidine kinase BarA [K07678; EC 2.7.13.3]
- uvrY (IS519_00155): UvrY/SirA/GacA family response regulator transcription factor [K07689]
- csrA (IS519_13105): carbon storage regulator CsrA [K03563]
- IS519_02995: response regulator transcription factor [K07690]
- IS519_21155: molecular chaperone [K07346]
- IS519_04530: Flp family type IVb pilin [K02651]
- IS519_13900: Flp family type IVb pilin [K02651]
- cpaB (IS519_04520): Flp pilus assembly protein CpaB [K02279]
- cpaB (IS519_13915): Flp pilus assembly protein CpaB [K02279]
- IS519_04515: type II and III secretion system protein family protein [K02280]
- IS519_13920: type II and III secretion system protein family protein [K02280]
- IS519_04505: AAA family ATPase [K02282]
- IS519_13945: AAA family ATPase [K02282]
- IS519_04500: CpaF family protein [K02283; EC 7.4.2.8]
- IS519_13950: CpaF family protein [K02283; EC 7.4.2.8]
- IS519_04495: type II secretion system F family protein [K12510]
- IS519_13955: type II secretion system F family protein [K12510]
- IS519_04490: type II secretion system F family protein [K12511]
- IS519_13960: type II secretion system F family protein [K12511]
- glnD (IS519_14455): bifunctional uridylyltransferase/uridylyl-removing protein GlnD [K00990; EC 2.7.7.59]
- glnB (IS519_14560): nitrogen regulatory protein P-II [K04751]
- glnL (IS519_09845): nitrogen regulation protein NR(II) [K07708; EC 2.7.13.3]
- glnG (IS519_09850): nitrogen regulation protein NR(I) [K07712]
- glnA (IS519_09835): glutamate--ammonia ligase [K01915; EC 6.3.1.2]
- IS519_20550: acetyl-CoA C-acetyltransferase [K00626; EC 2.3.1.9]
- IS519_17255: sensor histidine kinase [K10125; EC 2.7.13.3]
- IS519_05830: sensor histidine kinase [K10125; EC 2.7.13.3]
- IS519_24225: GHKL domain-containing protein [K10125; EC 2.7.13.3]
- IS519_16910: sigma-54-dependent Fis family transcriptional regulator [K10126]
- IS519_24220: sigma-54-dependent Fis family transcriptional regulator [K10126]
- IS519_05835: sigma-54-dependent Fis family transcriptional regulator [K10126]
- IS519_12325: RNA polymerase factor sigma-54 [K03092]
- IS519_06275: protein-glutamate O-methyltransferase [K00575; EC 2.1.1.80]
- IS519_15350: methyl-accepting chemotaxis protein [K03406]
- IS519_15990: methyl-accepting chemotaxis protein [K03406]
- IS519_18585: methyl-accepting chemotaxis protein [K03406]
- IS519_18660: methyl-accepting chemotaxis protein [K03406]
- IS519_19130: methyl-accepting chemotaxis protein [K03406]
- IS519_19710: methyl-accepting chemotaxis protein [K03406]
- IS519_20885: methyl-accepting chemotaxis protein [K03406]
- IS519_24320: cache domain-containing protein [K03406]
- IS519_24345: methyl-accepting chemotaxis protein [K03406]
- IS519_00405: methyl-accepting chemotaxis protein [K03406]
- IS519_01455: methyl-accepting chemotaxis protein [K03406]
- IS519_02060: methyl-accepting chemotaxis protein [K03406]
- IS519_02735: methyl-accepting chemotaxis protein [K03406]
- IS519_03490: methyl-accepting chemotaxis protein [K03406]
- IS519_03945: HAMP domain-containing protein [K03406]
- IS519_04545: methyl-accepting chemotaxis protein [K03406]
- IS519_05030: methyl-accepting chemotaxis protein [K03406]
- IS519_08240: methyl-accepting chemotaxis protein [K03406]
- IS519_09145: methyl-accepting chemotaxis protein [K03406]
- IS519_12685: cache domain-containing protein [K03406]
- IS519_00820: methyl-accepting chemotaxis protein [K03406]
- IS519_23850: methyl-accepting chemotaxis protein [K03406]
- IS519_02000: methyl-accepting chemotaxis protein [K03406]
- IS519_23205: methyl-accepting chemotaxis protein [K03776]
- IS519_06040: chemotaxis protein CheW [K03408]
- IS519_06045: chemotaxis protein CheW [K03408]
- IS519_06060: chemotaxis protein CheA [K03407; EC 2.7.13.3]
- IS519_00925: response regulator [K03413]
- cheY (IS519_06070): chemotaxis response regulator CheY [K03413]
- IS519_06055: chemotaxis response regulator protein-glutamate methylesterase [K03412; EC 3.1.1.61, 3.5.1.44]
- IS519_15870: chemotaxis protein CheV [K03415]
- IS519_19115: chemotaxis protein CheV [K03415]
- IS519_06280: chemotaxis protein CheV [K03415]
- IS519_23440: autoinducer 2-binding periplasmic protein LuxP [K10910]
- IS519_22220: substrate-binding domain-containing protein [K10910]
- IS519_23435: response regulator [K10909; EC 2.7.13.3, 3.1.3.-]
- IS519_03440: response regulator [K10916; EC 2.7.13.3, 3.1.3.-]
- IS519_18880: response regulator [K15850; EC 2.7.13.3, 3.1.3.-]
- IS519_15595: Hpt domain-containing protein [K10911]
- IS519_15590: sigma-54-dependent Fis family transcriptional regulator [K10912]
- IS519_13300: TetR/AcrR family transcriptional regulator [K10913]
- IS519_05855: TRAP transporter substrate-binding protein [K11688]
- IS519_05850: TRAP transporter small permease [K11689]
- IS519_05845: TRAP transporter large permease [K11690]
- IS519_16830: TRAP transporter large permease [K11690]
- IS519_18435: sensor histidine kinase [K13040; EC 2.7.13.3]
- IS519_18440: response regulator transcription factor [K13041]
- ttrA (IS519_18420): tetrathionate reductase subunit TtrA [K08357]
- IS519_18430: 4Fe-4S binding protein [K08358]
- nrfD (IS519_18425): polysulfide reductase NrfD [K08359]
- IS519_06180: sigma-54-dependent Fis family transcriptional regulator [K10941]
- IS519_06175: PAS domain-containing protein [K10942; EC 2.7.13.3]
- IS519_06170: sigma-54-dependent Fis family transcriptional regulator [K10943]
- crp (IS519_11860): cAMP-activated global transcriptional regulator CRP [K10914]
- glsB (IS519_12730): glutaminase B [K01425; EC 3.5.1.2]
- petA (IS519_08160): ubiquinol-cytochrome c reductase iron-sulfur subunit [K00411; EC 7.1.1.8]
- IS519_08155: cytochrome bc complex cytochrome b subunit [K00412]
- IS519_08150: cytochrome c1 [K00413]
- IS519_18980: cache domain-containing protein [K08738]
- ccoN (IS519_22385): cytochrome-c oxidase, cbb3-type subunit I [K00404; EC 7.1.1.9]
- ccoN (IS519_01780): cytochrome-c oxidase, cbb3-type subunit I [K00404; EC 7.1.1.9]
- IS519_22390: cbb3-type cytochrome c oxidase subunit II [K00405]
- ccoO (IS519_01785): cytochrome-c oxidase, cbb3-type subunit II [K00405]
- IS519_01790: CcoQ/FixQ family Cbb3-type cytochrome c oxidase assembly chaperone [K00407]
- ccoP (IS519_01795): cytochrome-c oxidase, cbb3-type subunit III [K00406]
- cydA (IS519_16225): cytochrome ubiquinol oxidase subunit I [K00425; EC 7.1.1.7]
- IS519_01965: cytochrome ubiquinol oxidase subunit I [K00425; EC 7.1.1.7]
- IS519_03180: cytochrome ubiquinol oxidase subunit I [K00425; EC 7.1.1.7]
- cydB (IS519_16230): cytochrome d ubiquinol oxidase subunit II [K00426; EC 7.1.1.7]
- cydB (IS519_01970): cytochrome d ubiquinol oxidase subunit II [K00426; EC 7.1.1.7]
- cydB (IS519_03175): cytochrome d ubiquinol oxidase subunit II [K00426; EC 7.1.1.7]
- cydX (IS519_16235): cytochrome bd-I oxidase subunit CydX [K00424; EC 7.1.1.7]
- cydX (IS519_01975): cytochrome bd-I oxidase subunit CydX [K00424; EC 7.1.1.7]
- cydX (IS519_03170): cytochrome bd-I oxidase subunit CydX [K00424; EC 7.1.1.7]
- tolC (IS519_08225): outer membrane channel protein TolC [K12340]
- IS519_22160: TolC family protein [K12340]
- IS519_22580: TolC family outer membrane protein [K12340]
- IS519_15745: low molecular weight phosphotyrosine protein phosphatase [K25307; EC 3.1.3.48]
- IS519_20160: glycoside hydrolase family 9 protein [K01179; EC 3.2.1.4]
- flgM (IS519_06290): flagellar biosynthesis anti-sigma factor FlgM [K02398]

The pathway described above: Two-component system - Vibrio crassostreae
KEGG pathway vcra02020
Class: Environmental Information Processing > Signal transduction

Two-component signal transduction systems enable bacteria to sense, respond, and adapt to changes in their environment or in their intracellular state. Each two-component system consists of a sensor protein-histidine kinase (HK) and a response regulator (RR). In the prototypical two-component pathway, the sensor HK phosphorylates its own conserved His residue in response to a signal(s) in the environment. Subsequently, the phosphoryl group of HK is transferred onto a specific Asp residue on the RR. The activated RR can then effect changes in cellular physiology, often by regulating gene expression. Two-component pathways thus often enable cells to sense and respond to stimuli by inducing changes in transcription.
